# Glycolysis / Gluconeogenesis - Polynucleobacter necessarius
KEGG pathway pne00010
Organism: Polynucleobacter necessarius (Prokaryotes > Bacteria > Betaproteobacteria > Polynucleobacter)
Derived from the reference map by orthology, which does not show that the pathway is active here.
Only part of this genome's gene assignments is listed here.
Class: Metabolism > Carbohydrate metabolism

Glycolysis is the process of converting glucose into pyruvate and generating small amounts of ATP (energy) and NADH (reducing power). It is a central pathway that produces important precursor metabolites: six-carbon compounds of glucose-6P and fructose-6P and three-carbon compounds of glycerone-P, glyceraldehyde-3P, glycerate-3P, phosphoenolpyruvate, and pyruvate. Acetyl-CoA, another important precursor metabolite, is produced by oxidative decarboxylation of pyruvate. When the enzyme genes of this pathway are examined in completely sequenced genomes, the reaction steps of three-carbon compounds from glycerone-P to pyruvate form a conserved core module, which is found in almost all organisms and which sometimes contains operon structures in bacterial genomes. Gluconeogenesis is a synthesis pathway of glucose from noncarbohydrate precursors. It is essentially a reversal of glycolysis with minor variations of alternative paths.

## Gluconeogenesis, oxaloacetate => fructose-6P (module M00003, complete in this genome)
Step 1: Oxaloacetate => Phosphoenolpyruvate. GTP + Oxaloacetate <=> GDP + Phosphoenolpyruvate + CO2 (R00431, EC 4.1.1.32). Catalysed by phosphoenolpyruvate carboxykinase (GTP): Pnec_1782. Alternatively: ITP + Oxaloacetate <=> IDP + Phosphoenolpyruvate + CO2 (R00726, EC 4.1.1.32). Catalysed by phosphoenolpyruvate carboxykinase (GTP): Pnec_1782.
Step 2: Phosphoenolpyruvate <=> 2-Phospho-D-glycerate. 2-Phospho-D-glycerate <=> Phosphoenolpyruvate + H2O (R00658, EC 4.2.1.11). Catalysed by enolase 1/2/3: Pnec_0897.
Step 3: 2-Phospho-D-glycerate <=> 3-Phospho-D-glycerate (R01518, EC 5.4.2.11). Catalysed by 2,3-bisphosphoglycerate-dependent phosphoglycerate mutase: Pnec_1653.
Step 4: 3-Phospho-D-glycerate <=> 3-Phospho-D-glyceroyl phosphate. ATP + 3-Phospho-D-glycerate <=> ADP + 3-Phospho-D-glyceroyl phosphate (R01512, EC 2.7.2.3). Catalysed by phosphoglycerate kinase: Pnec_1532.
Step 5: 3-Phospho-D-glyceroyl phosphate <=> D-Glyceraldehyde 3-phosphate. D-Glyceraldehyde 3-phosphate + Orthophosphate + NAD+ <=> 3-Phospho-D-glyceroyl phosphate + NADH + H+ (R01061, EC 1.2.1.12). Catalysed by glyceraldehyde 3-phosphate dehydrogenase (phosphorylating): Pnec_0250.
Step 6: D-Glyceraldehyde 3-phosphate <=> Glycerone phosphate (R01015, EC 5.3.1.1). Catalysed by triosephosphate isomerase (TIM): Pnec_0819.
Step 7: Glycerone phosphate + D-Glyceraldehyde 3-phosphate <=> D-Fructose 1,6-bisphosphate. D-Fructose 1,6-bisphosphate <=> Glycerone phosphate + D-Glyceraldehyde 3-phosphate (R01068, EC 4.1.2.13). Catalysed by fructose-bisphosphate aldolase, class II: Pnec_1530.
Step 8: D-Fructose 1,6-bisphosphate => D-Fructose 6-phosphate. D-Fructose 1,6-bisphosphate + H2O <=> D-Fructose 6-phosphate + Orthophosphate (R00762, EC 3.1.3.11). Catalysed by fructose-1,6-bisphosphatase I: Pnec_1187.

## Pyruvate oxidation, pyruvate => acetyl-CoA (module M00307, complete in this genome)
Step 1: Pyruvate + Thiamin diphosphate => 2-(alpha-Hydroxyethyl)thiamine diphosphate. Pyruvate + Thiamin diphosphate <=> 2-(alpha-Hydroxyethyl)thiamine diphosphate + CO2 (R00014, EC 1.2.4.1). Catalysed by pyruvate dehydrogenase E1 component: Pnec_1088.
Step 2: 2-(alpha-Hydroxyethyl)thiamine diphosphate + Enzyme N6-(lipoyl)lysine <=> [Dihydrolipoyllysine-residue acetyltransferase] S-acetyldihydrolipoyllysine + Thiamin diphosphate (R03270, EC 1.2.4.1). Catalysed by pyruvate dehydrogenase E1 component: Pnec_1088.
Step 3: [Dihydrolipoyllysine-residue acetyltransferase] S-acetyldihydrolipoyllysine <=> Acetyl-CoA + Enzyme N6-(dihydrolipoyl)lysine. Acetyl-CoA + Enzyme N6-(dihydrolipoyl)lysine <=> CoA + [Dihydrolipoyllysine-residue acetyltransferase] S-acetyldihydrolipoyllysine (R02569, EC 2.3.1.12). Catalysed by pyruvate dehydrogenase E2 component (dihydrolipoyllysine-residue acetyltransferase): Pnec_1087.
* Alternative to steps 1-3: Pyruvate => Acetyl-CoA. Pyruvate + CoA + NAD+ <=> Acetyl-CoA + CO2 + NADH + H+ (R00209, EC 1.2.1.104). Catalysed by pyruvate dehydrogenase E1 component: Pnec_1088; dihydrolipoyl dehydrogenase: Pnec_0996, Pnec_1086; pyruvate dehydrogenase E2 component (dihydrolipoyllysine-residue acetyltransferase): Pnec_1087.
Step 4: Enzyme N6-(dihydrolipoyl)lysine <=> Enzyme N6-(lipoyl)lysine. Enzyme N6-(dihydrolipoyl)lysine + NAD+ <=> Enzyme N6-(lipoyl)lysine + NADH + H+ (R07618, EC 1.8.1.4). Catalysed by dihydrolipoyl dehydrogenase: Pnec_0996, Pnec_1086.

## Glycolysis (Embden-Meyerhof pathway), glucose => pyruvate (module M00001, partly present)
Step 1: alpha-D-Glucose => alpha-D-Glucose 6-phosphate. Reaction R01786 or R02189 or R09085.
Step 2: alpha-D-Glucose 6-phosphate <=> D-Fructose 6-phosphate (R13199, EC 5.3.1.9). Catalysed by glucose-6-phosphate isomerase: Pnec_0782.
Step 3: D-Fructose 6-phosphate => D-Fructose 1,6-bisphosphate. Reaction R00756 or R05805.
Step 4: D-Fructose 1,6-bisphosphate <=> Glycerone phosphate + D-Glyceraldehyde 3-phosphate. Reaction R01068 (Pnec_1530), as in step 7 of module M00003.
Step 5: Glycerone phosphate <=> D-Glyceraldehyde 3-phosphate. Reaction R01015 (Pnec_0819), as in step 6 of module M00003.
Step 6: D-Glyceraldehyde 3-phosphate <=> 3-Phospho-D-glyceroyl phosphate. Reaction R01061 (Pnec_0250), as in step 5 of module M00003.
Step 7: 3-Phospho-D-glyceroyl phosphate <=> 3-Phospho-D-glycerate. Reaction R01512 (Pnec_1532), as in step 4 of module M00003.
Step 8: 3-Phospho-D-glycerate <=> 2-Phospho-D-glycerate. Reaction R01518 (Pnec_1653), as in step 3 of module M00003.
Step 9: 2-Phospho-D-glycerate <=> Phosphoenolpyruvate. Reaction R00658 (Pnec_0897), as in step 2 of module M00003.
Step 10: Phosphoenolpyruvate => Pyruvate. ATP + Pyruvate <=> ADP + Phosphoenolpyruvate (R00200, EC 2.7.1.40). Catalysed by pyruvate kinase: Pnec_1531.

## Further reactions
* alpha-D-Glucose 6-phosphate <=> beta-D-Glucose 6-phosphate (R02739, EC 5.3.1.9). Catalysed by glucose-6-phosphate isomerase: Pnec_0782.
* alpha-D-Glucose 6-phosphate <=> beta-D-Fructose 6-phosphate (R02740, EC 5.3.1.9). Catalysed by glucose-6-phosphate isomerase: Pnec_0782.
* Acetate => Acetyl-CoA. ATP + Acetate + CoA <=> AMP + Diphosphate + Acetyl-CoA (R00235, EC 6.2.1.1). Catalysed by acetyl-CoA synthetase: Pnec_0756.
* D-Glucose 1-phosphate <=> alpha-D-Glucose 6-phosphate (R00959, EC 5.4.2.2). Catalysed by phosphomannomutase / phosphoglucomutase: Pnec_0781.

## Modules complete in this genome
* Glycolysis, core module involving three-carbon compounds (M00002)
* Gluconeogenesis, oxaloacetate => fructose-6P (M00003)
* Pyruvate oxidation, pyruvate => acetyl-CoA (M00307)
